A KEGG organism pathway
Organism: Microbacterium proteolyticum (Prokaryotes > Bacteria > Actinomycetota > Microbacterium)
Derived from the reference map by orthology, which does not show that the pathway is active here.
Only part of this genome's gene assignments is listed here.

Reactions
Pyruvate + Thiamin diphosphate => 2-(alpha-Hydroxyethyl)thiamine diphosphate. Pyruvate + Thiamin diphosphate <=> 2-(alpha-Hydroxyethyl)thiamine diphosphate + CO2 (R00014, EC 1.2.4.1). Catalysed by pyruvate dehydrogenase E1 component: aceE (AB0870_08505).
2-(alpha-Hydroxyethyl)thiamine diphosphate + Enzyme N6-(lipoyl)lysine <=> [Dihydrolipoyllysine-residue acetyltransferase] S-acetyldihydrolipoyllysine + Thiamin diphosphate (R03270, EC 1.2.4.1). Catalysed by pyruvate dehydrogenase E1 component: aceE.
Enzyme N6-(dihydrolipoyl)lysine <=> Enzyme N6-(lipoyl)lysine. Enzyme N6-(dihydrolipoyl)lysine + NAD+ <=> Enzyme N6-(lipoyl)lysine + NADH + H+ (R07618, EC 1.8.1.4). Catalysed by dihydrolipoyl dehydrogenase: lpdA (AB0870_06235), lpdA (AB0870_07980).
Acetyl-CoA <=> Acetyl phosphate. Acetyl-CoA + Orthophosphate <=> CoA + Acetyl phosphate (R00230, EC 2.3.1.8). Catalysed by phosphate acetyltransferase: pta (AB0870_12755).
Phosphoenolpyruvate => Pyruvate. ATP + Pyruvate <=> ADP + Phosphoenolpyruvate (R00200, EC 2.7.1.40). Catalysed by pyruvate kinase: pyk (AB0870_07455).
Acetate <=> Acetyl adenylate. ATP + Acetate <=> Diphosphate + Acetyl adenylate (R00316, EC 6.2.1.1). Catalysed by acetyl-CoA synthetase: acs (AB0870_12515).
Acetyl adenylate <=> Acetyl-CoA. Acetyl adenylate + CoA <=> AMP + Acetyl-CoA (R00236, EC 6.2.1.1). Catalysed by acetyl-CoA synthetase: acs.
Acetyl-CoA => (S)-Malate. (S)-Malate + CoA <=> Acetyl-CoA + H2O + Glyoxylate (R00472, EC 2.3.3.9). Catalysed by malate synthase: aceB (AB0870_13540).
Acetyl-CoA => alpha-Isopropylmalate. alpha-Isopropylmalate + CoA <=> Acetyl-CoA + 3-Methyl-2-oxobutanoic acid + H2O (R01213, EC 2.3.3.13). Catalysed by 2-isopropylmalate synthase: leuA (AB0870_08675).
Phosphoenolpyruvate => Pyruvate. Nucleoside triphosphate + Pyruvate <=> NDP + Phosphoenolpyruvate (R02320, EC 2.7.1.40). Catalysed by pyruvate kinase: pyk.
Oxaloacetate <=> Phosphoenolpyruvate. GTP + Oxaloacetate <=> GDP + Phosphoenolpyruvate + CO2 (R00431, EC 4.1.1.32). Catalysed by phosphoenolpyruvate carboxykinase (GTP): AB0870_03920.
Oxaloacetate <=> Phosphoenolpyruvate. ITP + Oxaloacetate <=> IDP + Phosphoenolpyruvate + CO2 (R00726, EC 4.1.1.32). Catalysed by phosphoenolpyruvate carboxykinase (GTP): AB0870_03920.
Acetaldehyde <=> Acetate. Acetaldehyde + NADP+ + H2O <=> Acetate + NADPH + H+ (R00711, EC 1.2.1.-). Catalysed by aldehyde dehydrogenase: AB0870_17805.

The pathway described above: Pyruvate metabolism - Microbacterium proteolyticum
KEGG pathway mprl00620
Class: Metabolism > Carbohydrate metabolism

Modules complete in this genome
Phosphate acetyltransferase-acetate kinase pathway, acetyl-CoA => acetate (M00579)
